Organism: Allocatelliglobosispora scoriae. Proteins placed by automatic annotation (unreviewed entries).

Sub-pathway: L-seryl-tRNA(Sec) from L-serine and tRNA(Sec)
Step 1 of 1: serine--tRNA ligase (EC 6.1.1.11). Genes: serS (F4553_004309, A0A841BVZ9)
  tRNA(Sec) + L-serine + ATP = L-seryl-tRNA(Sec) + AMP + diphosphate + H(+) [RHEA:42580]
  tRNA(Ser) + L-serine + ATP = L-seryl-tRNA(Ser) + AMP + diphosphate + H(+) [RHEA:12292]

Pathway: selenocysteinyl-tRNA(Sec) biosynthesis (aminoacyl-trna biosynthesis) in Allocatelliglobosispora scoriae.
